# Coenzyme metabolism > coenzyme A biosynthesis > phosphopantothenoylcysteine decarboxylase

Organism: Secale cereale
Source: MapMan bin assignment (PLAZA 5.0)

Genes assigned to this bin (3):
- GWHGASIY012745
- GWHGASIY014365
- GWHGASIY021182

Identifier: 7.4.4
Parent bin: Coenzyme metabolism > coenzyme A biosynthesis
